EMBL GEMs Sharpea azabuensis DSM 18934: Amino Acid Metabolism
Organism: Sharpea azabuensis DSM 18934
4 reactions and 6 genes.
The model file names no subsystems; reactions are grouped by the subsystem or pathway that their identifiers have in BiGG, VMH, KEGG or MetaCyc, so a group may be only a fragment of its pathway.

reaction | equation | compartment | EC | gene rule | PMID
Carboxyspermidine dehydrogenase | L-Aspartate 4-semialdehyde + H+ + NADPH + Putrescine -> H2O + NADP+ + Carboxyspermidine | cytosol | 1.5.1.43 | T529_RS0109790 [WP_033163427_1] | -
Carboxynorspermidine decarboxylase | H+ + Carboxyspermidine -> CO2 + Spermidine | cytosol | 4.1.1.96 | nspC [WP_033163428_1] | -
Pyridoxal-5-phosphate synthase | Glyceraldehyde 3-phosphate + L-Glutamine + Alpha-D-Ribose 5-phosphate -> L-Glutamate + H+ + 3 H2O + Phosphate + Pyridoxal 5'-phosphate | cytosol | - | pdxT [WP_033161558_1] and pdxS [WP_033161559_1] | -
Ornithine transacetylase | N2-Acetyl-L-ornithine + L-Glutamate <-> N-Acetyl-L-glutamate + Ornithine | cytosol | 2.3.1.35 | argJ [WP_033163294_1] or T529_RS0109570 [WP_033163389_1] | -